# Butanoate metabolism - Pantoea vagans C9-1
KEGG pathway pva00650
Organism: Pantoea vagans C9-1 (Prokaryotes > Bacteria > Enterobacteria > Pantoea)
The steps and any description are KEGG's general ones. This genome's genes are matched to them by orthology.
Class: Metabolism > Carbohydrate metabolism

## GABA (gamma-Aminobutyrate) shunt (module M00027, partly present)
1. L-Glutamate => 4-Aminobutanoate. Reaction R00261. No gene is listed for this step.
2. 4-Aminobutanoate <=> Succinate semialdehyde. 4-Aminobutanoate + 2-Oxoglutarate <=> Succinate semialdehyde + L-Glutamate (R01648, EC 2.6.1.19). Catalysed by 4-aminobutyrate aminotransferase: gabT (Pvag_pPag30456); 4-aminobutyrate aminotransferase / (S)-3-amino-2-methylpropionate transaminase / 5-aminovalerate transaminase: gabT (Pvag_1877).
3. Succinate semialdehyde => Succinate. Succinate semialdehyde + NAD+ + H2O <=> Succinate + NADH + H+ (R00713, EC 1.2.1.16, 1.2.1.24). Catalysed by succinate-semialdehyde dehydrogenase / glutarate-semialdehyde dehydrogenase: Pvag_0796, gabd1 (Pvag_1891), gabd3 (Pvag_2813); succinate-semialdehyde dehydrogenase: yneI (Pvag_pPag30001). Alternatively: Succinate semialdehyde + NADP+ + H2O <=> Succinate + NADPH + H+ (R00714, EC 1.2.1.16, 1.2.1.79). Catalysed by succinate-semialdehyde dehydrogenase / glutarate-semialdehyde dehydrogenase: Pvag_0796, gabd1, gabd3; succinate-semialdehyde dehydrogenase: yneI.

## Further reactions
* Succinate <=> Fumarate. Quinone + Succinate <=> Hydroquinone + Fumarate (R02164, EC 1.3.5.1). Catalysed by succinate dehydrogenase flavoprotein subunit: sdhA (Pvag_0546); succinate dehydrogenase iron-sulfur subunit: sdhB (Pvag_0547); succinate dehydrogenase cytochrome b subunit: sdhC (Pvag_0544); succinate dehydrogenase membrane anchor subunit: sdhD (Pvag_0545).
* (R)-Malate <=> Pyruvate. (R)-Malate + NAD+ <=> Pyruvate + CO2 + NADH + H+ (R00215, EC 1.1.1.83). Catalysed by tartrate dehydrogenase/decarboxylase / D-malate dehydrogenase: yeaU (Pvag_3587), ttuC (Pvag_pPag30035).
* Pyruvate => Acetyl-CoA. Acetyl-CoA + Formate <=> CoA + Pyruvate (R00212, EC 2.3.1.54). Catalysed by formate C-acetyltransferase: pflB (Pvag_0731).
* Pyruvate => (S)-2-Acetolactate. (S)-2-Acetolactate + CO2 <=> 2 Pyruvate (R00226, EC 2.2.1.6). Catalysed by acetolactate synthase I/II/III large subunit: ilvI (Pvag_0109), ilvG (Pvag_3111), alsS (Pvag_pPag10120); acetolactate synthase I/III small subunit: ilvH (Pvag_0110); acetolactate synthase II small subunit: ilvM (Pvag_3110).
* (S)-2-Acetolactate => (R)-Acetoin. (S)-2-Acetolactate <=> (R)-Acetoin + CO2 (R02948, EC 4.1.1.5). Catalysed by acetolactate decarboxylase: alsD (Pvag_pPag10119).
* (R)-Acetoin <=> (R,R)-Butane-2,3-diol. (R,R)-Butane-2,3-diol + NAD+ <=> (R)-Acetoin + NADH + H+ (R02946, EC 1.1.1.4). Catalysed by meso-butanediol dehydrogenase / (S,S)-butanediol dehydrogenase / diacetyl reductase: fabg3 (Pvag_1105), butA (Pvag_pPag10121).
* Diacetyl => (R)-Acetoin. (R)-Acetoin + NAD+ <=> Diacetyl + NADH + H+ (R02855, EC 1.1.1.303). Catalysed by meso-butanediol dehydrogenase / (S,S)-butanediol dehydrogenase / diacetyl reductase: fabg3, butA.
* Diacetyl => (S)-Acetoin. Diacetyl + NADH + H+ <=> (S)-Acetoin + NAD+ (R09078, EC 1.1.1.304). Catalysed by meso-butanediol dehydrogenase / (S,S)-butanediol dehydrogenase / diacetyl reductase: fabg3, butA; meso-butanediol dehydrogenase / (S,S)-butanediol dehydrogenase / diacetyl reductase: Pvag_1196.
* (S)-Acetoin <=> (S,S)-Butane-2,3-diol. (S,S)-Butane-2,3-diol + NAD+ <=> (S)-Acetoin + NADH + H+ (R03707, EC 1.1.1.76). Catalysed by meso-butanediol dehydrogenase / (S,S)-butanediol dehydrogenase / diacetyl reductase: fabg3, butA; meso-butanediol dehydrogenase / (S,S)-butanediol dehydrogenase / diacetyl reductase: Pvag_1196.
* Butanal => Butanoyl-CoA. Butanal + CoA + NAD+ <=> Butanoyl-CoA + NADH + H+ (R01172, EC 1.2.1.10). Catalysed by acetaldehyde dehydrogenase / alcohol dehydrogenase: adhE (Pvag_1532).
* Crotonoyl-CoA <=> (S)-3-Hydroxybutanoyl-CoA. (S)-3-Hydroxybutanoyl-CoA <=> Crotonoyl-CoA + H2O (R03026, EC 4.2.1.17). Catalysed by 3-hydroxyacyl-CoA dehydrogenase / enoyl-CoA hydratase / 3-hydroxybutyryl-CoA epimerase: fadJ (Pvag_2148); 3-hydroxyacyl-CoA dehydrogenase / enoyl-CoA hydratase / 3-hydroxybutyryl-CoA epimerase / enoyl-CoA isomerase: fadB (Pvag_3442).
* (S)-3-Hydroxybutanoyl-CoA <=> Acetoacetyl-CoA. (S)-3-Hydroxybutanoyl-CoA + NAD+ <=> Acetoacetyl-CoA + NADH + H+ (R01975, EC 1.1.1.35). Catalysed by 3-hydroxyacyl-CoA dehydrogenase / enoyl-CoA hydratase / 3-hydroxybutyryl-CoA epimerase: fadJ; 3-hydroxyacyl-CoA dehydrogenase / enoyl-CoA hydratase / 3-hydroxybutyryl-CoA epimerase / enoyl-CoA isomerase: fadB.
* (S)-3-Hydroxybutanoyl-CoA <=> (R)-3-Hydroxybutanoyl-CoA (R03276, EC 5.1.2.3). Catalysed by 3-hydroxyacyl-CoA dehydrogenase / enoyl-CoA hydratase / 3-hydroxybutyryl-CoA epimerase: fadJ; 3-hydroxyacyl-CoA dehydrogenase / enoyl-CoA hydratase / 3-hydroxybutyryl-CoA epimerase / enoyl-CoA isomerase: fadB.
* meso-2,3-Butanediol <=> (R)-Acetoin. meso-2,3-Butanediol + NAD+ <=> (R)-Acetoin + NADH + H+ (R10505, EC 1.1.1.-). Catalysed by meso-butanediol dehydrogenase / (S,S)-butanediol dehydrogenase / diacetyl reductase: fabg3, butA; meso-butanediol dehydrogenase / (S,S)-butanediol dehydrogenase / diacetyl reductase: Pvag_1196.

## Compounds on the reference map, across all species
Pyruvate; Acetyl-CoA; L-Glutamate; 2-Oxoglutarate; Succinate; Succinyl-CoA; Fumarate; Methanol; Butanoyl-CoA; Acetoacetate; Acetone; Succinate semialdehyde; Butanoic acid; Acetoacetyl-CoA; 4-Aminobutanoate; (S)-3-Hydroxy-3-methylglutaryl-CoA; (R)-Malate; Diacetyl; (R)-Acetoin; Crotonoyl-CoA; 4-Hydroxybutanoic acid; (R)-3-Hydroxybutanoate; (S)-3-Hydroxybutanoyl-CoA; Maleic acid; Butanal; (S)-Acetoin; Propan-2-ol; Vinylacetyl-CoA; Glutaconyl-1-CoA; Butanoylphosphate; 2-Hydroxyglutarate; (R,R)-Butane-2,3-diol; (S,S)-Butane-2,3-diol; 2-Hydroxyglutaryl-CoA; (R)-3-Hydroxybutanoyl-CoA; (R)-3-((R)-3-Hydroxybutanoyloxy)butanoate; (S)-2-Acetolactate; 1-Butanol; Poly-beta-hydroxybutyrate; 3-Butynoate; 3-Butyn-1-al; 3-Butyn-1-ol; 4-Hydroxybutyryl-CoA; Methyl acetate; meso-2,3-Butanediol; Propane; Butane

## Related pathways
* Glycolysis / Gluconeogenesis; Citrate cycle (TCA cycle); Alanine, aspartate and glutamate metabolism; Arginine and proline metabolism; Pyruvate metabolism; Vitamin B6 metabolism
